Purine nucleoside salvage in Bacillus taeanensis

Class: Purine metabolism. Proteins placed by automatic annotation (unreviewed entries).

Member: purine-nucleoside phosphorylase (EC 2.4.2.1). Genes: DS031_07355 (A0A366Y1T9)
  a purine 2'-deoxy-D-ribonucleoside + phosphate = a purine nucleobase + 2-deoxy-alpha-D-ribose 1-phosphate [RHEA:36431]
